# Benzoate degradation - Marinovum algicola
KEGG pathway malg00362
Organism: Marinovum algicola (Prokaryotes > Bacteria > Alphaproteobacteria > Marinovum)
Projected from a reference pathway through KEGG orthologs, so not all of it need apply to this organism.
Class: Metabolism > Xenobiotics biodegradation and metabolism

Reactions
- Cyclohexane-1-carbonyl-CoA => Cyclohex-1-ene-1-carbonyl-CoA. Cyclohexane-1-carbonyl-CoA + Acceptor <=> Cyclohex-1-ene-1-carbonyl-CoA + Reduced acceptor (R05619, EC 1.3.-.-). Catalysed by cyclohexanecarboxyl-CoA dehydrogenase: MALG_03754.
- 2-Hydroxycyclohexane-1-carbonyl-CoA => 2-Oxocyclohexane-1-carbonyl-CoA. 2-Hydroxycyclohexane-1-carbonyl-CoA + NAD+ <=> 2-Oxocyclohexane-1-carbonyl-CoA + NADH + H+ (R05582, EC 1.1.1.-). Catalysed by 2-hydroxycyclohexanecarboxyl-CoA dehydrogenase: MALG_03743.
- 2-Oxo-2,3-dihydrofuran-5-acetate => 3-Oxoadipate. 2-Oxo-2,3-dihydrofuran-5-acetate + H2O <=> 3-Oxoadipate (R02991, EC 3.1.1.24). Catalysed by 3-oxoadipate enol-lactonase: MALG_05004, MALG_00610.
- 2-Hydroxy-2,4-pentadienoate => 4-Hydroxy-2-oxopentanoate. 2-Hydroxy-2,4-pentadienoate + H2O <=> 4-Hydroxy-2-oxopentanoate (R02601, EC 4.2.1.80). Catalysed by 2-keto-4-pentenoate hydratase: MALG_04108.
- Benzene-1,2,4-triol => 3-Hydroxy-cis,cis-muconate. Benzene-1,2,4-triol + Oxygen <=> 3-Hydroxy-cis,cis-muconate (R04061, EC 1.13.11.37). Catalysed by hydroxyquinol 1,2-dioxygenase: MALG_01196.
- 2-Carboxy-2,5-dihydro-5-oxofuran-2-acetate <=> 2-Oxo-2,3-dihydrofuran-5-acetate. 2-Carboxy-2,5-dihydro-5-oxofuran-2-acetate <=> 2-Oxo-2,3-dihydrofuran-5-acetate + CO2 (R03470, EC 4.1.1.44). Catalysed by 4-carboxymuconolactone decarboxylase: MALG_02349, MALG_01237, MALG_01139.
- 3,4-Dihydroxybenzoate => 4-Carboxy-2-hydroxymuconate semialdehyde. 3,4-Dihydroxybenzoate + Oxygen <=> 4-Carboxy-2-hydroxymuconate semialdehyde (R01632, EC 1.13.11.8). Catalysed by protocatechuate 4,5-dioxygenase, alpha chain: MALG_02286; protocatechuate 4,5-dioxygenase, beta chain: MALG_02287.
- Parapyruvate => Pyruvate. Parapyruvate <=> 2 Pyruvate (R00008, EC 4.1.3.17). Catalysed by 4-hydroxy-4-methyl-2-oxoglutarate aldolase: MALG_02283, MALG_04194, MALG_00218.
- 4-Hydroxybenzoate <=> 3,4-Dihydroxybenzoate. 4-Hydroxybenzoate + Oxygen + NADPH + H+ <=> 3,4-Dihydroxybenzoate + NADP+ + H2O (R01298, EC 1.14.13.2). Catalysed by p-hydroxybenzoate 3-monooxygenase: MALG_04243, MALG_02279.
- 4-Hydroxybenzoyl-CoA => 4-Hydroxybenzoate. 4-Hydroxybenzoyl-CoA + H2O <=> 4-Hydroxybenzoate + CoA (R01301, EC 3.1.2.23). Catalysed by 4-hydroxybenzoyl-CoA thioesterase: MALG_04444.
- 3-Hydroxypimeloyl-CoA => 3-Oxopimeloyl-CoA. 3-Hydroxypimeloyl-CoA + NAD+ <=> 3-Oxopimeloyl-CoA + NADH + H+ (R05305, EC 1.1.1.35). Catalysed by 3-hydroxyacyl-CoA dehydrogenase / enoyl-CoA hydratase / 3-hydroxybutyryl-CoA epimerase: MALG_02529, MALG_00279; 3-hydroxyacyl-CoA dehydrogenase: MALG_04451.
- Glutaryl-CoA => Crotonoyl-CoA. Glutaryl-CoA + Electron-transferring flavoprotein <=> Crotonoyl-CoA + Reduced electron-transferring flavoprotein + CO2 (R02488, EC 1.3.8.6). Catalysed by glutaryl-CoA dehydrogenase: MALG_01788.
- Crotonoyl-CoA => (S)-3-Hydroxybutanoyl-CoA. (S)-3-Hydroxybutanoyl-CoA <=> Crotonoyl-CoA + H2O (R03026, EC 4.2.1.17). Catalysed by 3-hydroxyacyl-CoA dehydrogenase / enoyl-CoA hydratase / 3-hydroxybutyryl-CoA epimerase: MALG_02529, MALG_00279.
- (S)-3-Hydroxybutanoyl-CoA => Acetoacetyl-CoA. (S)-3-Hydroxybutanoyl-CoA + NADP+ <=> Acetoacetyl-CoA + NADPH + H+ (R01976, EC 1.1.1.157). Catalysed by 3-hydroxybutyryl-CoA dehydrogenase: MALG_02914, MALG_04256, MALG_02656.
- Acetoacetyl-CoA => Acetyl-CoA. 2 Acetyl-CoA <=> CoA + Acetoacetyl-CoA (R00238, EC 2.3.1.9). Catalysed by acetyl-CoA C-acetyltransferase: MALG_04595, MALG_02995, MALG_03458, MALG_04865, MALG_03019, MALG_02528, MALG_00278, MALG_02798.
- 2-Hydroxy-2-hydropyrone-4,6-dicarboxylate => 2-Pyrone-4,6-dicarboxylate. 2-Hydroxy-2-hydropyrone-4,6-dicarboxylate + NAD+ <=> 2-Pyrone-4,6-dicarboxylate + NADH + H+ (R04278, EC 1.1.1.312). Catalysed by 2-hydroxy-4-carboxymuconate semialdehyde hemiacetal dehydrogenase: MALG_02288.
- 2-Pyrone-4,6-dicarboxylate => (1E)-4-Oxobut-1-ene-1,2,4-tricarboxylate. 2-Pyrone-4,6-dicarboxylate + H2O <=> (1E)-4-Oxobut-1-ene-1,2,4-tricarboxylate (R04277, EC 3.1.1.57). Catalysed by 2-pyrone-4,6-dicarboxylate lactonase: MALG_02281.
- (1E)-4-Oxobut-1-ene-1,2,4-tricarboxylate => 4-Carboxy-4-hydroxy-2-oxoadipate. 4-Carboxy-4-hydroxy-2-oxoadipate <=> (1E)-4-Oxobut-1-ene-1,2,4-tricarboxylate + H2O (R04478, EC 4.2.1.83). Catalysed by 4-oxalomesaconate hydratase: MALG_02284.
- 4-Carboxy-4-hydroxy-2-oxoadipate <=> Oxaloacetate + Pyruvate (R00350, EC 4.1.3.17). Catalysed by 4-hydroxy-4-methyl-2-oxoglutarate aldolase: MALG_02283, MALG_04194, MALG_00218.
- (1E)-4-Oxobut-1-ene-1,2,4-tricarboxylate <=> (1E,3E)-4-Hydroxybuta-1,3-diene-1,2,4-tricarboxylate (R07839, EC 5.3.2.8). Catalysed by 4-oxalomesaconate tautomerase: MALG_02282.
- 2-Hydroxy-2-hydropyrone-4,6-dicarboxylate => 2-Pyrone-4,6-dicarboxylate. 2-Hydroxy-2-hydropyrone-4,6-dicarboxylate + NADP+ <=> 2-Pyrone-4,6-dicarboxylate + NADPH + H+ (R04279, EC 1.1.1.312). Catalysed by 2-hydroxy-4-carboxymuconate semialdehyde hemiacetal dehydrogenase: MALG_02288.
